Streptomycin biosynthesis - Rickettsia rickettsii Iowa
KEGG pathway rrj00521
Organism: Rickettsia rickettsii Iowa (Prokaryotes > Bacteria > Alphaproteobacteria > Rickettsia)
Derived from the reference map by orthology, which does not show that the pathway is active here.
Class: Metabolism > Biosynthesis of other secondary metabolites

[Reactions]
- dTDP-4-dehydro-beta-L-rhamnose => dTDP-L-rhamnose. dTDP-L-rhamnose + NADP+ <=> dTDP-4-dehydro-beta-L-rhamnose + NADPH + H+ (R02777, EC 1.1.1.133). Catalysed by dTDP-4-dehydrorhamnose reductase: RrIowa_0546.
- 1D-myo-Inositol 3-phosphate => myo-Inositol. 1D-myo-Inositol 3-phosphate + H2O <=> myo-Inositol + Orthophosphate (R01187, EC 3.1.3.25). Catalysed by myo-inositol-1(or 4)-monophosphatase: RrIowa_0391.
